Multi-process regulation > circadian clock system > morning element regulation > repression factor (CHE)
Dioscorea dumetorum, MapMan bin assignment (PLAZA 5.0)

Identifier: 27.1.5.3
Parent bin: Multi-process regulation > circadian clock system > morning element regulation

Genes assigned to this bin (2):
- DDU689G0194
- DDU914G0147
